MapMan bin: Coenzyme metabolism > iron-sulfur cluster assembly machinery > plastidial SUF system > transfer phase
Species: Brachypodium distachyon
Database: MapMan bin assignment (PLAZA 5.0)
Identifier: 7.11.1.2
Parent bin: Coenzyme metabolism > iron-sulfur cluster assembly machinery > plastidial SUF system
Child terms with annotated genes: Coenzyme metabolism > iron-sulfur cluster assembly machinery > plastidial SUF system > transfer phase > scaffold protein (SUF-A) (1); Coenzyme metabolism > iron-sulfur cluster assembly machinery > plastidial SUF system > transfer phase > scaffold protein (NFU1/2/3) (4); Coenzyme metabolism > iron-sulfur cluster assembly machinery > plastidial SUF system > transfer phase > scaffold protein (HCF101) (1); Coenzyme metabolism > iron-sulfur cluster assembly machinery > plastidial SUF system > transfer phase > redox-dependent regulator (BolA4) (1); Coenzyme metabolism > iron-sulfur cluster assembly machinery > plastidial SUF system > transfer phase > redox-dependent regulator (BolA2) (1)

Coenzyme metabolism > iron-sulfur cluster assembly machinery > plastidial SUF system > transfer phase > scaffold protein (SUF-A) (1):
LOC100824010

Coenzyme metabolism > iron-sulfur cluster assembly machinery > plastidial SUF system > transfer phase > scaffold protein (NFU1/2/3) (4):
- LOC100830062 (nifU-like protein 1, chloroplastic)
- LOC100831177 (nifU-like protein 2, chloroplastic)
- LOC100833861 (nifU-like protein 3, chloroplastic)
- LOC100825646 (nifU-like protein 1, chloroplastic)

Coenzyme metabolism > iron-sulfur cluster assembly machinery > plastidial SUF system > transfer phase > scaffold protein (HCF101) (1):
LOC100827268

Coenzyme metabolism > iron-sulfur cluster assembly machinery > plastidial SUF system > transfer phase > redox-dependent regulator (BolA4) (1):
LOC100828772

Coenzyme metabolism > iron-sulfur cluster assembly machinery > plastidial SUF system > transfer phase > redox-dependent regulator (BolA2) (1):
LOC100822212
